Molybdopterin biosynthesis in Rasamsonia emersonii CBS 393.64

Class: Cofactor biosynthesis. Proteins placed by automatic annotation (unreviewed entries).

Member: molybdopterin synthase (EC 2.8.1.12). Genes: cnxH (T310_3025, A0A0F4YZ67)
  2 [molybdopterin-synthase sulfur-carrier protein]-C-terminal-Gly-aminoethanethioate + cyclic pyranopterin phosphate + H2O = molybdopterin + 2 [molybdopterin-synthase sulfur-carrier protein]-C-terminal Gly-Gly + 2 H(+) [RHEA:26333]
Member: molybdopterin molybdotransferase (EC 2.10.1.1); molybdopterin adenylyltransferase (EC 2.7.7.75). Genes: T310_10013 (A0A0F4YEN4)
  adenylyl-molybdopterin + molybdate = Mo-molybdopterin + AMP + H(+) [RHEA:35047]
  molybdopterin + ATP + H(+) = adenylyl-molybdopterin + diphosphate [RHEA:31331]
Member: cyclic pyranopterin monophosphate synthase (EC 4.6.1.17); GTP 3',8-cyclase (EC 4.1.99.22). Genes: T310_5786 (A0A0F4YPL4)
  (8S)-3',8-cyclo-7,8-dihydroguanosine 5'-triphosphate = cyclic pyranopterin phosphate + diphosphate [RHEA:49580]
  GTP + AH2 + S-adenosyl-L-methionine = (8S)-3',8-cyclo-7,8-dihydroguanosine 5'-triphosphate + 5'-deoxyadenosine + L-methionine + A + H(+) [RHEA:49576]
